Starch and sucrose metabolism in Dictyostelium discoideum AX4
Subsystem of Path2Models BMID000000141759, a genome-scale metabolic model of Dictyostelium discoideum AX4. It holds 21 reactions and 21 genes.
The model assigns no subsystems; reactions are grouped by the KEGG pathway of their KEGG reaction, so a group may be only a fragment of its pathway. Arrows are two-way because the pipeline did not curate directions.

reaction | equation | compartment | EC | gene rule | PMID
MNXR35757_i: alpha-D-Glucose 6-phosphate ketol-isomerase | beta-D-fructofuranose 6-phosphate(2-) ⇌ alpha-D-glucose 6-phosphate(2-) | intracellular | 5.3.1.9 | gpi | -
MNXR34277_i: alpha-D-Glucose 1-phosphate 1,6-phosphomutase | alpha-D-glucose 6-phosphate(2-) ⇌ alpha-D-glucose 1-phosphate(2-) | intracellular | 5.4.2.10, 5.4.2.2, 5.4.2.5, 5.4.2.6, 5.4.2.8 | pgmB or pgmA | -
MNXR37123_i: UTP:alpha-D-glucose-1-phosphate uridylyltransferase | H(+) + diphosphate(3-) + UDP-D-glucose(2-) ⇌ H(+) + UTP (3-) + alpha-D-glucose 1-phosphate(2-) | intracellular | 2.7.7.9 | ugpB | -
MNXR59323_i: 1,4-alpha-D-Glucan:orthophosphate alpha-D-glucosyltransferase | linear maltodextrin + alpha-D-glucose 1-phosphate(2-) ⇌ starch + phosphate | intracellular | 2.4.1.1 | glpV or glpD | -
MNXR59321_i: Dextrin 6-alpha-D-glucanohydrolase | linear maltodextrin + alpha-D-glucose ⇌ starch + H2O | intracellular | 3.2.1.33 | agl | -
MNXR59322_i: 1,4-alpha-D-Glucan:1,4-alpha-D-glucan 6-alpha-D-(1,4-alpha-D-glucano)-transferase | linear maltodextrin ⇌ starch | intracellular | 2.4.1.18 | glgB | -
MNXR14946_i: 1,4-alpha-D-Glucan glucanohydrolase | starch ⇌ starch + H2O | intracellular | 3.2.1.1 | amyA | -
MNXR14890_i: ATP:alpha-D-glucose 6-phosphotransferase | H(+) + alpha-D-glucose 6-phosphate(2-) + ADP ⇌ ATP + alpha-D-glucose | intracellular | 2.7.1.1, 2.7.1.2 | DDB_G0281523 | -
MNXR11052_i: sucrose alpha-glucohydrolase | sucrose + H2O ⇌ beta-D-fructofuranose + alpha-D-glucose | intracellular | 3.2.1.20, 3.2.1.21, 3.2.1.22, 3.2.1.26, 3.2.1.48 | gaa | -
MNXR59493_i: D-Glucoside glucohydrolase | H2O + D-glucoside ⇌ a primary alcohol + alpha-D-glucose | intracellular | 3.2.1.21 | gluA | -
MNXR14508_i: maltose glucohydrolase | maltose + H2O ⇌ 2 alpha-D-glucose | intracellular | 3.2.1.20 | gaa or DDB_G0284259 or agl | -
MNXR14892_i: alpha-D-Glucose 6-phosphate phosphohydrolase | H2O + alpha-D-glucose 6-phosphate(2-) ⇌ phosphate + alpha-D-glucose | intracellular | 3.1.3.9 | DDB_G0281523 | -
MNXR35952_i: ATP:D-fructose 6-phosphotransferase | H(+) + ADP + beta-D-fructofuranose 6-phosphate(2-) ⇌ beta-D-fructofuranose + ATP | intracellular | 2.7.1.1, 2.7.1.4 | DDB_G0281705 | -
MNXR59394_i: UDPglucose:D-glucose-6-phosphate 1-alpha-D-glucosyltransferase | H(+) + UDP + alpha,alpha-trehalose 6-phosphate(2-) ⇌ alpha-D-glucose 6-phosphate(2-) + UDP-D-glucose(2-) | intracellular | 2.4.1.15 | tpsB or tpsA or tpsC | -
MNXR59130_i: UDP-glucose:glycogen 4-alpha-D-glucosyltransferase | UDP + linear maltodextrin ⇌ UDP-D-glucose(2-) + linear maltodextrin | intracellular | 2.4.1.11 | glcS | -
MNXR59801_i: 1,4-alpha-D-Glucan:1,4-alpha-D-glucan 4-alpha-D-glycosyltransferase | maltose ⇌ D-glucopyranose + linear maltodextrin | intracellular | 2.4.1.25 | DDB_G0284259 or agl or gaa | -
MNXR5123_i: alpha,alpha-trehalose glucohydrolase | alpha,alpha-trehalose + H2O ⇌ 2 D-glucopyranose | intracellular | 3.2.1.28 | DDB_G0283473 | -
MNXR5121_i: Trehalose-6-phosphate phosphohydrolase | H2O + alpha,alpha-trehalose 6-phosphate(2-) ⇌ alpha,alpha-trehalose + phosphate | intracellular | 3.1.3.12 | tpsB or tpsA or tpsC | -
MNXR35780_i: 1,4-beta-D-Glucan glucohydrolase | H2O + Cellulose ⇌ beta-D-glucose + Cellulose | intracellular | 3.2.1.21 | gluA | -
MNXR14507_i: cellobiose glucohydrolase | H2O + cellobiose ⇌ 2 beta-D-glucose | intracellular | 3.2.1.21 | gluA | -
MNXR35779_i: 1,4-(1,3;1,4)-beta-D-Glucan 4-glucanohydrolase | H2O + Cellulose ⇌ cellobiose + Cellulose | intracellular | 3.2.1.4, 3.2.1.91 | DDB_G0270190 or celA | -

Genes: gpi, pgmB, pgmA, DDB_G0281523, ugpB, DDB_G0281705, gluA, gaa, DDB_G0270190, celA, tpsB, tpsA, tpsC, glcS, agl, glgB, DDB_G0283473, amyA, DDB_G0284259, glpV, glpD